Organism: Brevibacterium casei S18. Proteins placed by automatic annotation (unreviewed entries).

Sub-pathway: L-glutamate 5-semialdehyde from L-glutamate
Step 1 of 2: glutamate 5-kinase (EC 2.7.2.11). Genes: proB (C272_02375, K9AQI5)
  L-glutamate + ATP = L-glutamyl 5-phosphate + ADP [RHEA:14877]
Step 2 of 2: glutamate-5-semialdehyde dehydrogenase (EC 1.2.1.41). Genes: proA (C272_02380, K9B716)
  L-glutamate 5-semialdehyde + phosphate + NADP(+) = L-glutamyl 5-phosphate + NADPH + H(+) [RHEA:19541]

Sub-pathway: L-proline from L-glutamate 5-semialdehyde
Step 1 of 1: pyrroline-5-carboxylate reductase (EC 1.5.1.2). Genes: proC (C272_14690, K9AVF6)
  L-proline + NAD(+) = (S)-1-pyrroline-5-carboxylate + NADH + 2 H(+) [RHEA:14105]
  L-proline + NADP(+) = (S)-1-pyrroline-5-carboxylate + NADPH + 2 H(+) [RHEA:14109]

Pathway: L-proline biosynthesis (amino-acid biosynthesis) in Brevibacterium casei S18.
